One subsystem of iNP636_Coleaginosus_ATCC20509_mod_names_V2 (Waschina/cobrar), a genome-scale metabolic model of Cutaneotrichosporon curvatum: 13 reactions and 13 genes.
The model file names no subsystems; reactions are grouped by the subsystem or pathway that their identifiers have in BiGG, VMH, KEGG or MetaCyc, so a group may be only a fragment of its pathway.

- D-glucose 6-phosphate + NADP(+) -> 6-O-phosphono-D-glucono-1,5-lactone + H+ + NADPH in the [cytoplasm]. glucose 6-phosphate dehydrogenase, encoded by g3802.t1.
- 6-O-phosphono-D-glucono-1,5-lactone + H2O -> 6-phospho-D-gluconate + H+ in the [cytoplasm]. 6-phosphogluconolactonase, encoded by g2950.t1.
- 6-phospho-D-gluconate + NADP(+) -> CO2 + NADPH + D-ribulose 5-phosphate in the [cytoplasm]. phosphogluconate dehydrogenase, encoded by g348.t1.
- D-ribulose 5-phosphate -> 2-hydroxy-3-oxobutyl phosphate + formate + H+ in the [cytoplasm]. 3,4-dihydroxy-2-butanone-4-phosphate synthase, encoded by g523.t1.
- D-ribulose 5-phosphate <-> ribose-5-phosphate in the [cytoplasm]. ribose-5-phosphate isomerase, encoded by g2585.t1.
- alpha-D-ribose 1-phosphate <-> ribose-5-phosphate in the [cytoplasm]. phosphopentomutase, encoded by g6377.t1.
- ribose-5-phosphate + D-xylulose 5-phosphate <-> glyceraldehyde 3-phosphate + sedoheptulose 7-phosphate in the [cytoplasm]. transketolase, encoded by g1810.t1.
- glyceraldehyde 3-phosphate + sedoheptulose 7-phosphate <-> D-erythrose 4-phosphate(2-) + D-fructose 6-phosphate in the [cytoplasm]. transaldolase, encoded by g915.t1.
- sedoheptulose 1,7-bisphosphate <-> D-erythrose 4-phosphate(2-) + dihydroxyacetone phosphate in the [cytoplasm]. sedoheptulose 1,7-bisphosphate D-glyceraldehyde-3-phosphate-lyase, encoded by g7379.t1.
- D-erythrose 4-phosphate(2-) + D-xylulose 5-phosphate <-> D-fructose 6-phosphate + glyceraldehyde 3-phosphate in the [cytoplasm]. transketolase, encoded by g1810.t1.
- ribose-5-phosphate + ATP -> PRPP + AMP + H+ in the [cytoplasm]. phosphoribosylpyrophosphate synthetase, encoded by (g6249.t1 and g6249.t1) or (g3566.t1 and g6249.t1).
- D-ribulose 5-phosphate <-> D-xylulose 5-phosphate in the [cytoplasm]. ribulose 5-phosphate 3-epimerase, encoded by g1178.t1.
- ATP + D-ribose -> ribose-5-phosphate + ADP + H+ in the [cytoplasm]. ribokinase, encoded by g2632.t1.

Subsystem: Pentose phosphate pathway